Organism: Homo sapiens

Components:
- PRICKLE3 (Prickle planar cell polarity protein 3, UniProt O43900)
- MCTP2 (Multiple C2 and transmembrane domain-containing protein 2, UniProt Q6DN12)
- ZBTB21 (Zinc finger and BTB domain-containing protein 21, UniProt Q9ULJ3)

hu.MAP: huMAP3_04076.1
Evidence: machine learning method evidence used in automatic assertion (ECO:0008004)

Complex: Predicted complex MCTP2-PRICKLE3-ZBTB21
Complex Portal accession: CPX-24565